# Vesicle trafficking > ER export trafficking > Coat protein II (COPII) coatomer machinery > coat protein complex > Sec23/24 cargo adaptor subcomplex

Organism: Triticum turgidum
Source: MapMan bin assignment (PLAZA 5.0)

Vesicle trafficking > ER export trafficking > Coat protein II (COPII) coatomer machinery > coat protein complex > Sec23/24 cargo adaptor subcomplex > component Sec23 (9):
TRITD6Bv1G164140, TRITD5Bv1G197010, TRITD5Av1G201920, TRITD5Bv1G139000, TRITD5Av1G150050, TRITD4Bv1G082360, TRITD4Av1G094610, TRITD4Bv1G029560, TRITD4Av1G174030

Vesicle trafficking > ER export trafficking > Coat protein II (COPII) coatomer machinery > coat protein complex > Sec23/24 cargo adaptor subcomplex > component Sec24 (6):
TRITD5Av1G066470, TRITD4Av1G157260, TRITD5Bv1G059130, TRITD4Bv1G040530, TRITD2Av1G002920, TRITD2Bv1G003390

Identifier: 22.1.1.1.3
Parent bin: Vesicle trafficking > ER export trafficking > Coat protein II (COPII) coatomer machinery > coat protein complex
Child terms with annotated genes: Vesicle trafficking > ER export trafficking > Coat protein II (COPII) coatomer machinery > coat protein complex > Sec23/24 cargo adaptor subcomplex > component Sec23 (9); Vesicle trafficking > ER export trafficking > Coat protein II (COPII) coatomer machinery > coat protein complex > Sec23/24 cargo adaptor subcomplex > component Sec24 (6)
